Organism: Aggregatimonas sangjinii. Proteins placed by automatic annotation (unreviewed entries).

Sub-pathway: (S)-3-hydroxy-3-methylglutaryl-CoA from (R)-mevalonate
Step 1 of 1: hydroxymethylglutaryl-CoA reductase (EC 1.1.1.88). Genes: FGM00_00745 (A0A5B7SNX6)
  (R)-mevalonate + 2 NAD(+) + CoA = (3S)-3-hydroxy-3-methylglutaryl-CoA + 2 NADH + 2 H(+) [RHEA:14833]

Pathway: (R)-mevalonate degradation (metabolic intermediate metabolism) in Aggregatimonas sangjinii.
